Gut microbiome atlas model msp_0423: Glyoxylate and dicarboxylate metabolism
Organism: unclassified Oscillibacter (metagenomic species pangenome msp_0423)
14 reactions.
The model file names no subsystems; reactions are grouped by the subsystem or pathway that their identifiers have in BiGG, VMH, KEGG or MetaCyc, so a group may be only a fragment of its pathway.

1. 4-Hydroxy-2-oxoglutarate glyoxylate-lyase, EC 4.1.3.16, 4.1.1.3, 4.1.2.14
   4-Hydroxy-2-oxoglutarate -> Pyruvate + Glyoxalate  (cytosol)

2. Glycolate:NADP+ oxidoreductase, EC 1.1.1.79, 1.1.1.26
   NADPH + Glyoxalate + H+ -> NADP + Glycolate  (cytosol)

3. (S)-2-Hydroxy-acid:oxygen 2-oxidoreductase, EC 1.1.3.15
   O2 + Glycolate -> H2O2 + Glyoxalate  (cytosol)

4. Glycolate:NAD+ oxidoreductase, EC 1.1.1.26, 1.1.1.29
   NADH + Glyoxalate + H+ -> NAD + Glycolate  (cytosol)

5. Formate:NAD+ oxidoreductase, EC 1.2.1.2
   NAD + Formate -> NADH + CO2  (cytosol)

6. glycine synthase, EC 2.1.2.10
   NAD + Glycine + Tetrahydrofolate <-> NADH + CO2 + NH3 + 5-10-Methylenetetrahydrofolate  (cytosol)

7. 2-Phosphoglycolate phosphohydrolase, EC 3.1.3.18
   H2O + 2-Phosphoglycolate -> Phosphate + H+ + Glycolate  (cytosol)

8. Hydroxypyruvate ketol-isomerase, EC 5.3.1.22
   Hydroxypyruvate <-> Tartronate semialdehyde  (cytosol)

9. (R)-Glycerate:NAD+ oxidoreductase, EC 1.1.1.60
   NADH + H+ + Tartronate semialdehyde -> NAD + Glycerate  (cytosol)

10. (R)-Glycerate:NADP+ oxidoreductase, EC 1.1.1.60
   NADPH + H+ + Tartronate semialdehyde -> NADP + Glycerate  (cytosol)

11. Glycol:NAD+ oxidoreductase, EC 1.1.1.77
   NAD + 1,2-Ethanediol <-> NADH + H+ + Glycolaldehyde  (cytosol)

12. glycolaldehyde:NAD+ oxidoreductase, EC 1.2.1.21
   H2O + NAD + Glycolaldehyde -> NADH + 2 H+ + Glycolate  (cytosol)

13. (R)-3-Hydroxybutanoyl-CoA:NADP+ oxidoreductase, EC 1.1.1.36
   NADPH + H+ + Acetoacetyl-CoA -> NADP + (R)-3-Hydroxybutanoyl-CoA  (cytosol)

14. L-Glutamate:ferredoxin oxidoreductase (transaminating), EC 1.4.7.1
   2-Oxoglutarate + L-Glutamine + 2 H+ + 2 Reducedferredoxin -> 2 L-Glutamate + 2 Oxidizedferredoxin  (cytosol)